Pathway: Base excision repair - Halioxenophilus aromaticivorans
KEGG pathway haro03410
Organism: Halioxenophilus aromaticivorans (Prokaryotes > Bacteria > other Gammaproteobacteria > Halioxenophilus)
Genes are placed on KEGG's reference pathway by orthology. The organism may not use every step.
Only part of this genome's gene assignments is listed here.
Class: Genetic Information Processing > Replication and repair

Base excision repair (BER) is the predominant DNA damage repair pathway for the processing of small base lesions, derived from oxidation and alkylation damages. BER is normally defined as DNA repair initiated by lesion-specific DNA glycosylases and completed by either of the two sub-pathways: short-patch BER where only one nucleotide is replaced and long-patch BER where 2-13 nucleotides are replaced. Each sub-pathway of BER relies on the formation of protein complexes that assemble at the site of the DNA lesion and facilitate repair in a coordinated fashion. This process of complex formation appears to provide an increase in specificity and efficiency to the BER pathway, thereby facilitating the maintenance of genome integrity by preventing the accumulation of highly toxic repair intermediates.

## Genes
* R50071_38010: DNA-3-methyladenine glycosylase I [K01246; EC 3.2.2.20]
* ligA (R50071_26920): DNA ligase (NAD+) [K01972; EC 6.5.1.2]
* polA (R50071_00620): DNA polymerase I [K02335; EC 2.7.7.7]
* mutY (R50071_43400): A/G-specific adenine glycosylase [K03575; EC 3.2.2.31]
* ung (R50071_28340): uracil-DNA glycosylase [K03648; EC 3.2.2.27]
* recJ (R50071_21520): single-stranded-DNA-specific exonuclease [K07462; EC 3.1.-.-]
* mutM (R50071_01630): formamidopyrimidine-DNA glycosylase [K10563; EC 3.2.2.23, 4.2.99.18]
* nth (R50071_13740): endonuclease III [K10773; EC 3.2.2.-, 4.2.99.18]
* R50071_16940: DNA-3-methyladenine glycosylase 2 [K13529; EC 3.2.2.21]
